# Protein biosynthesis > organelle machinery > mitochondrial ribosome > large ribosomal subunit proteome > component mtRPL10 or psRPL10

Organism: Helianthus annuus
Source: MapMan bin assignment (PLAZA 5.0)

Genes assigned to this bin (1):
- HanXRQChr09g0247171

Identifier: 17.7.1.1.10
Parent bin: Protein biosynthesis > organelle machinery > mitochondrial ribosome > large ribosomal subunit proteome
